Staphylococcus aureus NRS137
============================

Carbohydrate-active enzymes of this genome, by CAZy family (locus or protein name [GenBank protein]).
Taxonomy ID: 1280
Lineage: cellular organisms; Bacteria; Bacillati; Bacillota; Bacilli; Caryophanales; Staphylococcaceae; Staphylococcus
Glycoside Hydrolases (GH) in 12 proteins; GlycosylTransferases (GT) in 22 proteins; Polysaccharide Lyases (PL) in 1 proteins; Carbohydrate Esterases (CE) in 2 proteins; Carbohydrate-Binding Modules (CBM) in 6 proteins

GH1 (2): RK70_013150 (LacG) [AUU82258.1]; RK70_009105 [AUU81507.1]
GH13 (2): RK70_008070 (TreC) [AUU81311.1]; RK70_002820 [AUU80327.1]
GH32 (1): RK70_000130 [AUU79865.1]
GH73 (4): RK70_012530 [AUU82478.1]; RK70_005320 [AUU80803.1]; RK70_001430 [AUU80064.1]; RK70_010610 [AUU81787.1]
GH170 (1): RK70_009485 [AUU82450.1]
GHnc (2): RK70_013700 [AUU82356.1]; RK70_011045 [AUU81868.1]
GT2 (5): RK70_007030 [AUU81134.1]; RK70_010500 (PgaC) [AUU81765.1]; RK70_011075 [AUU81873.1]; RK70_009150 [AUU81515.1]; RK70_006700 [AUU81068.1]
GT4 (8): RK70_010590 (GtfA) [AUU81783.1]; RK70_007475 [AUU81215.1]; RK70_009650 [AUU81609.1]; RK70_005415 [AUU80822.1]; RK70_007470 [AUU81214.1]; RK70_009635 [AUU81606.1]; RK70_003090 (BshA) [AUU80379.1]; RK70_009805 [AUU81638.1]
GT8 (1): RK70_010595 (GtfB) [AUU81784.1]
GT26 (1): RK70_007050 [AUU81138.1]
GT28 (2): RK70_005530 [AUU80841.1]; RK70_003300 [AUU80420.1]
GT51 (3): RK70_000645 [AUU79958.1]; RK70_001685 [AUU80111.1]; RK70_003130 [AUU80387.1]
GT119 (2): RK70_005005 [AUU80742.1]; RK70_013770 [AUU82369.1]
PL8 (1): RK70_013075 [AUU82243.1]
CE4 (1): RK70_010490 (IcaB) [AUU81763.1]
CE9 (1): RK70_006715 (NagA) [AUU81071.1]
CBM50 (4): RK70_004280 [AUU80606.1]; RK70_009915 (SpA) [AUU81659.1]; RK70_002960 [AUU80355.1]; RK70_006405 [AUU81010.1]
CBM50+CBM50 (1): RK70_006900 [AUU81108.1]
CBM50+CBM50+CBM50 (1): RK70_008125 [AUU81321.1]